Organism: Malus domestica
Source: MapMan bin assignment (PLAZA 5.0)

Preprophase microtubule organization (30):
MD01G1114200, MD01G1232200, MD03G1007300, MD03G1212900, MD04G1205400, MD05G1182800, MD05G1336300, MD06G1183800, MD06G1203000, MD06G1214700, MD07G1182100, MD07G1304000, MD09G1068400, MD10G1170900, MD10G1311800, MD11G1010600, MD11G1228000, MD12G1052900, MD12G1219500, MD13G1044500, MD13G1083600, MD13G1171500, MD14G1051300, MD14G1189900, MD14G1213600,
MD14G1225600, MD16G1045400, MD16G1083000, MD16G1173200, MD17G1061300

Formation (38):
MD13G1020000, MD11G1036500, MD10G1254200, MD06G1108700, MD05G1274500, MD00G1099600, MD07G1121500, MD11G1132900, MD10G1166000, MD05G1255000, MD06G1068100, MD00G1084600, MD05G1177800, MD07G1133600, MD06G1073800, MD13G1169400, MD01G1187200, MD02G1226500, MD04G1079000, MD07G1087500, MD15G1089300, MD00G1148500, MD04G1100500, MD07G1191600, MD04G1053700,
MD04G1076100, MD12G1120400, MD14G1129600, MD16G1170600, MD01G1122100, MD07G1149800, MD10G1235100, MD08G1109800, MD12G1000200, MD03G1115200, MD01G1080800, MD04G1003900, MD16G1018100

Phragmoplast microtubule organization (20):
MD00G1186200, MD01G1185800, MD01G1234000, MD02G1178500, MD03G1160900, MD03G1193200, MD06G1191400, MD07G1257900, MD07G1306200, MD10G1088400, MD11G1176500, MD11G1209400, MD13G1174600, MD13G1216300, MD14G1197800, MD15G1288400, MD16G1114300, MD16G1139300, MD16G1176300, MD16G1221700

Phragmoplast disassembly (24):
MD17G1198800, MD14G1110400, MD09G1216700, MD15G1199300, MD12G1219600, MD02G1067500, MD00G1111900, MD16G1005500, MD11G1120700, MD13G1000300, MD06G1089500, MD13G1186500, MD05G1322800, MD04G1205500, MD15G1212100, MD15G1223600, MD02G1004000, MD03G1108500, MD15G1147300, MD02G1084700, MD01G1069100, MD14G1229400, MD11G1121500, MD16G1187200

Endoplasmic reticulum (ER) reorganisation (45):
MD05G1258000, MD05G1222300, MD15G1110400, MD10G1213100, MD07G1281900, MD00G1024800, MD12G1159300, MD09G1193400, MD09G1146200, MD09G1189700, MD00G1023300, MD17G1174200, MD00G1023500, MD00G1046400, MD03G1046600, MD07G1232000, MD14G1229700, MD05G1257300, MD00G1046300, MD06G1220200, MD02G1163700, MD01G1211100, MD10G1237400, MD13G1176600, MD01G1164300,
MD05G1180700, MD06G1095200, MD07G1130400, MD04G1146100, MD16G1178400, MD05G1257200, MD01G1072500, MD17G1132800, MD10G1203900, MD08G1133800, MD10G1096800, MD05G1089300, MD05G1088700, MD05G1257400, MD05G1256900, MD14G1115200, MD11G1049400, MD16G1037300, MD00G1047200, MD05G1257900

MapMan bin: Cell cycle organisation > cytokinesis
Identifier: 13.4
Parent bin: Cell cycle organisation
Child terms with annotated genes: Cell cycle organisation > cytokinesis > preprophase microtubule organization (30); Cell cycle organisation > cytokinesis > cell-plate formation (38); Cell cycle organisation > cytokinesis > phragmoplast microtubule organization (20); Cell cycle organisation > cytokinesis > phragmoplast disassembly (24); Cell cycle organisation > cytokinesis > endoplasmic reticulum (ER) reorganisation (45)
